Target: Rims1
Organism: Rattus norvegicus (translated from human by orthology)
Evidence: text mining, prediction, high-throughput screens or automatic expansion of pathway diagrams; not curated as such by hand
Identifier: A0A0G2JT77

Text-mined or predicted regulation:
- A6J4J4 acts on Rims1 [NetworKIN; PMID 17570479]
- A6JJR8 acts on Rims1 [NetworKIN; PMID 17570479]
- Cdk2 acts on Rims1 [NetworKIN; PMID 17570479]
- Csnk1e acts on Rims1 [NetworKIN; PMID 17570479]
- Gsk3b acts on Rims1 [NetworKIN; PMID 17570479]
- Prkdc acts on Rims1 [NetworKIN; PMID 17570479]
- A0A0G2JSI8 regulates transcription of Rims1 [HTRIdb, ReMap, DoRothEA confidence D; PMID 20610535]
- Transcription factors without a cited paper, each regulates transcription of Rims1: A0A8I5ZMQ8, Egr1, Gata3, Hnf4a, Mitf, Prdm14, Tal1, Tfap2c [PAZAR, DoRothEA confidence D]; A0A8I6AEB9, A6HC66, A6HID6, A6IUK8, Arnt, Gtf2b, Meis1, Onecut1, Pax6, Pax8, Runx2 [ReMap, DoRothEA confidence D]; A6IHU9 [HOCOMOCO, ReMap, DoRothEA confidence C]; Foxa1, Gata2 [PAZAR, ReMap, DoRothEA confidence B]; Foxp1 [JASPAR, PAZAR, DoRothEA confidence C]; Sox11 [JASPAR, ReMap, DoRothEA confidence C]